Vitamin B12 metabolism in Rickettsiella grylli
Subsystem of AGORA2 Rickettsiella grylli, a genome-scale metabolic model of Rickettsiella grylli, version 2.01. It holds 6 reactions.

1. Cobinamide adenyltransferase, EC 2.5.1.17
   ATP + Cobinamide + H+ <-> Adenosyl cobinamide + triphosphate(5-)  (cytosol)

2. Adenosyl cobinamide kinase, EC 2.7.1.156
   Adenosyl cobinamide + ATP -> Adenosyl cobinamide phosphate + ADP + H+  (cytosol)

3. Adenosyl cobinamide phosphate guanyltransferase, EC 2.7.1.156
   Adenosyl cobinamide phosphate + GTP + H+ -> Adenosine-GDP-cobinamide + Diphosphate  (cytosol)

4. Adenosylcobalamin 5-phosphate synthase, EC 3.1.3.73
   Adenosine-GDP-cobinamide + N1-(alpha-D-ribosyl)-5,6-dimethylbenzimidazole -> Adenosylcobalamin + GMP + H+  (cytosol)

5. Oxygen Independent coproporphyrinogen-III oxidase, EC 1.3.99.22
   2 S-Adenosyl-L-methionine + Coproporphyrinogen III -> 2 CO2 + 2 5-Deoxyadenosine + 2 L-methionine + Protoporphyrinogen IX  (cytosol)

6. alpha-ribazole 5-phosphate phosphatase, EC 3.1.3.-
   N1-(5-Phospho-alpha-D-ribosyl)-5,6-dimethylbenzimidazole + H2O -> phosphate + N1-(alpha-D-ribosyl)-5,6-dimethylbenzimidazole  (cytosol)